Pectin degradation in Sandaracinomonas limnophila

Class: Glycan metabolism. Proteins placed by automatic annotation (unreviewed entries).

Sub-pathway: 2-dehydro-3-deoxy-D-gluconate from pectin
Step 4 of 5: 5-dehydro-4-deoxy-D-glucuronate isomerase (EC 5.3.1.17). Genes: kduI (EOJ36_02520, A0A437PXF0)
  5-dehydro-4-deoxy-D-glucuronate = 3-deoxy-D-glycero-2,5-hexodiulosonate [RHEA:23896]
